AGORA2 Lachnospiraceae nov ERR1204064: Reactions with no subsystem
Organism: Lachnospiraceae nov ERR1204064
1 reaction.

1. bio1
   0.0030965 10-Formyltetrahydrofolate + 0.0030965 2-Demethylmenaquinone 8 + 0.0030965 5-Methyltetrahydrofolate + 0.0030965 acyl carrier protein + 0.025011 Peptidoglycan polymer (n subunits) + 0.0030965 Adenosylcobalamin + 0.42793 L-alanine + 0.0030965 S-Adenosyl-L-methionine + 0.2467 L-arginine + 0.20083 L-asparagine + 0.20083 L-aspartate + 40.1102 ATP + 0.0030965 calcium(2+) + 0.0030965 Chloride + 0.010648 cardiolipin (tetraoctadecanoyl, n-C18:0) + 0.010648 cardiolipin (14-methyl-hexadecanoyl, anteiso-C17) + 0.010648 cardiolipin (15-methyl-hexadecanoyl, iso-C17) + 0.0030965 Coenzyme A + 0.0030965 Co2+ + 0.084104 CTP + 0.0030965 Cu2+ + 0.076147 L-cysteine + 0.017264 dATP + 0.014778 dCTP + 0.014778 dGTP + DNA replication + 0.017264 dTTP + 0.0030965 Flavin adenine dinucleotide oxidized + 0.0030965 Fe2+ + 0.0030965 Fe3+ + 0.21909 L-glutamine + 0.21909 L-glutamate + 0.50987 Glycine + 0.001806 glycerol teichoic acid (n=45), linked, unsubstituted + 0.001806 glycerol teichoic acid (n=45), linked, D-ala substituted + 0.001806 glycerol teichoic acid (n=45), linked, glucose substituted + 0.0030965 Reduced glutathione + 0.13541 GTP + 35.5403 Water + 0.079264 L-histidine + 0.2418 L-isoleucine + 0.0030965 potassium + 0.37539 L-leucine + 0.28544 L-lysine + 0.1278 L-methionine + 0.0030965 magnesium + 0.0030965 Mn2+ + 0.0030965 Menaquinone 8 + 0.0030965 Nicotinamide adenine dinucleotide + 0.0030965 Nicotinamide adenine dinucleotide phosphate + 0.010648 phosphatidylethanolamine (dioctadecanoyl, n-C18:0) + 0.010648 Phosphatidylethanolamine (14-methyl-hexadecanoyl, anteiso-C17) + 0.010648 Phosphatidylethanolamine (15-methyl-hexadecanoyl, iso-C17) + 0.010648 Phosphatidylglycerol (dioctadecanoyl, n-C18:0) + 0.010648 Phosphatidylglycerol (14-methyl-hexadecanoyl, anteiso-C17) + 0.010648 Phosphatidylglycerol (15-methyl-hexadecanoyl, iso-C17) + 0.15452 L-phenylalanine + 0.0030965 Protoheme + 0.18435 L-proline + Protein biosynthesis + 0.0030965 Putrescine + 0.0030965 Pyridoxal 5-phosphate + 0.0030965 Ubiquinone-8 + 0.0030965 Riboflavin + RNA transcription + 0.17946 L-serine + 0.0030965 Siroheme + 0.0030965 sulfate + 0.0030965 Spermidine + 0.001885 minor teichoic acid (acetylgalactosamine glucose phosphate, n=30) + 0.0030965 5,6,7,8-Tetrahydrofolate + 0.0030965 Thiamine diphosphate + 0.21107 L-threonine + 0.047202 L-tryptophan + 0.12068 L-tyrosine + 0.025011 Undecaprenyl diphosphate + 0.090832 UTP + 0.35223 L-valine + 0.0030965 Zinc => 0.025011 Peptidoglycan polymer (n-1 subunits) + 40 ADP + 0.0030965 apoprotein + Produced biomass + 0.0030965 Cobinamide + 0.0030965 5,6-Dimethylbenzimidazole + 40 proton + 39.9969 hydrogenphosphate + 0.4846 Diphosphate  (cytoplasm)